Organism: Beta vulgaris subsp. vulgaris
Source: MapMan bin assignment (MapMan store resource 534)

ATP-dependent (3):
bv2_032880_zzcx, bv8_197870_dtpx, bv9_212010_mhum

Pyrophosphate-dependent (2):
bv1_013570_rfny, bv8_185430_exsc

MapMan bin: Cellular respiration > glycolysis > cytosolic glycolysis > phosphofructokinase activities
Identifier: 2.1.1.1
Parent bin: Cellular respiration > glycolysis > cytosolic glycolysis
Child terms with annotated genes: Cellular respiration > glycolysis > cytosolic glycolysis > phosphofructokinase activities > ATP-dependent phosphofructokinase (3); Cellular respiration > glycolysis > cytosolic glycolysis > phosphofructokinase activities > pyrophosphate-dependent phosphofructokinase (2)
